Steroid biosynthesis - Natrinema pellirubrum
KEGG pathway npe00100
Organism: Natrinema pellirubrum (Prokaryotes > Archaea > Methanobacteriota > Natrinema)
Derived from the reference map by orthology, which does not show that the pathway is active here.
Class: Metabolism > Lipid metabolism

## Reactions
* trans,trans-Farnesyl diphosphate => Presqualene diphosphate. 2 trans,trans-Farnesyl diphosphate <=> Diphosphate + Presqualene diphosphate (R00702, EC 2.5.1.21). Catalysed by farnesyl-diphosphate farnesyltransferase: Natpe_2859.
* Presqualene diphosphate => Squalene. Presqualene diphosphate + NADPH + H+ <=> Diphosphate + Squalene + NADP+ (R02872, EC 2.5.1.21). Catalysed by farnesyl-diphosphate farnesyltransferase: Natpe_2859.
